Proline biosynthesis in Formosa sediminum PS13

Genome GCF_007197735.1 (Bacteroidota); 3 of 4 orthologous groups present.

- ProB, Glutamate 5-kinase (COG0263; EC 2.7.2.11): FNB79_RS09455 (WP_262711354.1, 261 aa)
  L-glutamate + ATP = L-glutamyl 5-phosphate + ADP
- ProA, Gamma-glutamyl phosphate reductase (COG0014; EC 1.2.1.41): FNB79_RS09450 (WP_143381080.1, 399 aa)
  L-glutamate 5-semialdehyde + phosphate + NADP(+) = L-glutamyl 5-phosphate + NADPH + H(+)
- ProC, Pyrroline-5-carboxylate reductase (COG0345; EC 1.5.1.2): FNB79_RS02305 (WP_143379764.1, 266 aa), FNB79_RS09460 (WP_143381082.1, 268 aa)
  (1) L-proline + NAD(+) = (S)-1-pyrroline-5-carboxylate + NADH + 2 H(+). (2) L-proline + NADP(+) = (S)-1-pyrroline-5-carboxylate + NADPH + 2 H(+)
Not found in this genome: OCDMu (COG2423)
